# Chlorocyclohexane and chlorobenzene degradation - Streptomyces sirii
KEGG pathway ssir00361
Organism: Streptomyces sirii (Prokaryotes > Bacteria > Actinomycetota > Streptomyces)
Projected from a reference pathway through KEGG orthologs, so not all of it need apply to this organism.
Only part of this genome's gene assignments is listed here.
Class: Metabolism > Xenobiotics biodegradation and metabolism

Reactions:
* 2,5-Dichloro-carboxymethylenebut-2-en-4-olide => 2,5-Dichloro-4-oxohex-2-enedioate. 2,5-Dichloro-carboxymethylenebut-2-en-4-olide + H2O <=> 2,5-Dichloro-4-oxohex-2-enedioate (R06835, EC 3.1.1.45). Catalysed by carboxymethylenebutenolidase: WAB15_02890.
* cis-2-Chloro-4-carboxymethylenebut-2-en-1,4-olide => 2-Chloromaleylacetate. cis-2-Chloro-4-carboxymethylenebut-2-en-1,4-olide + H2O <=> 2-Chloromaleylacetate (R05511, EC 3.1.1.45). Catalysed by carboxymethylenebutenolidase: WAB15_02890.
* trans-4-Carboxymethylenebut-2-en-4-olide => 2-Maleylacetate. trans-4-Carboxymethylenebut-2-en-4-olide + H2O <=> 2-Maleylacetate (R06838, EC 3.1.1.45). Catalysed by carboxymethylenebutenolidase: WAB15_02890.
* cis-4-Carboxymethylenebut-2-en-4-olide => 2-Maleylacetate. cis-4-Carboxymethylenebut-2-en-4-olide + H2O <=> 2-Maleylacetate (R03893, EC 3.1.1.45). Catalysed by carboxymethylenebutenolidase: WAB15_02890.
* Protoanemonin => cis-Acetylacrylate. Protoanemonin + H2O <=> cis-Acetylacrylate (R05510, EC 3.1.1.45). Catalysed by carboxymethylenebutenolidase: WAB15_02890.
* 2,3,5-Trichlorodienelactone => 2,3,5-Trichloromaleylacetate. 2,3,5-Trichlorodienelactone + H2O <=> 2,3,5-Trichloromaleylacetate (R09136, EC 3.1.1.45). Catalysed by carboxymethylenebutenolidase: WAB15_02890.
